UDP-sugars interconversion

Organism: Linum usitatissimum
Source: FlaxCyc enzyme list, placed on PMN pathways by enzyme name (computationally predicted pathway/genome database)

Identifier: PWY-5114
Pathway class: Metabolite Interconversion; UDP-sugar Biosynthesis
Sub-pathways: UDP-α-D-galacturonate biosynthesis I (from UDP-D-glucuronate); UDP-α-D-xylose biosynthesis; UDP-β-L-arabinose biosynthesis I (from UDP-α-D-xylose); UDP-β-L-rhamnose biosynthesis
Linked pathways: UDP-α-D-galacturonate -> UDP-α-D-galacturonate biosynthesis II (from D-galacturonate); UDP-β-L-arabinopyranose -> UDP-β-L-arabinose biosynthesis II (from β-L-arabinose)
Evidence in the reference record: computational

Summary (from the reference record of this pathway):
This super-pathway shows the interconnectivity of UDP-sugars in plants. For additional details on the various sugars, see the individual subpathways.

Reactions in order:
[UDP-β-L-rhamnose biosynthesis]
1. UDP-α-D-glucose => H2O + UDP-4-dehydro-6-deoxy-α-D-glucose (EC 4.2.1.76; UDP-GLUCOSE-46-DEHYDRATASE-RXN)
   enzyme: UDP-glucose 4,6-dehydratase, encoded by LUS10042497.G, LUS10005560.G, LUS10031389.G, LUS10020776.G, LUS10006931.G, LUS10038146.G, LUS10007355.G, LUS10013695.G, LUS10010942.G
2. UDP-4-dehydro-6-deoxy-α-D-glucose <=> UDP-4-dehydro-β-L-rhamnose (EC 5.1.3; RXN-18332)
   enzyme: UDP-4-dehydro-6-deoxy-alpha-D-glucose 3,5-epimerase, encoded by LUS10006719.G, LUS10014147.G, LUS10042497.G, LUS10005560.G, LUS10031389.G, LUS10020776.G, LUS10006931.G, LUS10038146.G, LUS10007355.G, LUS10013695.G, LUS10010942.G
3. UDP-4-dehydro-β-L-rhamnose + NADPH + H+ => UDP-β-L-rhamnose + NADP+ (EC 1.1.1; RXN-10740)
   enzyme: UDP-4-keto-rhamnose-4-keto-reductase, encoded by LUS10006719.G, LUS10014147.G, LUS10042497.G, LUS10005560.G, LUS10031389.G, LUS10020776.G, LUS10006931.G, LUS10038146.G, LUS10007355.G, LUS10013695.G, LUS10010942.G
[UDP-α-D-glucuronate biosynthesis (from UDP-glucose)]
4. UDP-α-D-glucose + H2O + 2 NAD+ => UDP-α-D-glucuronate + 2 NADH + 3 H+ (EC 1.1.1.22; UGD-RXN)
   enzyme: UDP-glucose 6-dehydrogenase, encoded by LUS10037096.G, LUS10004656.G, LUS10004657.G, LUS10021626.G, LUS10021639.G, LUS10034703.G, LUS10036886.G, LUS10036887.G, LUS10026656.G, LUS10026657.G
[UDP-α-D-xylose biosynthesis]
5. UDP-α-D-glucuronate + H+ => UDP-α-D-xylose + CO2 (EC 4.1.1.35; UDP-GLUCURONATE-DECARBOXYLASE-RXN)
   enzyme: UDP-xylose synthase, encoded by LUS10004951.G, LUS10024436.G, LUS10030368.G, LUS10005900.G, LUS10006510.G, LUS10005155.G, LUS10007874.G, LUS10007875.G, LUS10025293.G, LUS10040847.G, LUS10003605.G, LUS10037499.G, LUS10005370.G, LUS10015038.G, LUS10005450.G, LUS10026557.G, LUS10001705.G, LUS10001707.G, LUS10020521.G, LUS10008216.G, LUS10008217.G
[UDP-D-apiose biosynthesis (from UDP-D-glucuronate)]
6. H+ + UDP-α-D-glucuronate => UDP-D-apiose + CO2 (EC 4.1.1; RXN-7770)
[UDP-α-D-galacturonate biosynthesis I (from UDP-D-glucuronate)]
7. UDP-α-D-glucuronate => UDP-α-D-galacturonate (EC 5.1.3.6; UDP-GLUCURONATE-4-EPIMERASE-RXN)
   enzyme: UDP-glucuronate 4-epimerase, encoded by LUS10030281.G, LUS10019967.G, LUS10009288.G, LUS10016640.G, LUS10008893.G, LUS10002511.G, LUS10022552.G, LUS10027195.G, LUS10032391.G, LUS10023213.G, LUS10000787.G, LUS10031707.G, LUS10023212.G, LUS10023077.G, LUS10015876.G, LUS10038911.G, LUS10031127.G, LUS10015496.G
[UDP-β-L-arabinose biosynthesis I (from UDP-α-D-xylose)]
8. UDP-α-D-xylose <=> UDP-β-L-arabinopyranose (EC 5.1.3.5; UDP-ARABINOSE-4-EPIMERASE-RXN)
   enzyme: UDP-xylose 4-epimerase, encoded by LUS10029572.G, LUS10001822.G, LUS10003496.G, LUS10003875.G, LUS10038423.G, LUS10032394.G, LUS10023074.G, LUS10013107.G, LUS10002246.G

Genes (69): LUS10042497.G, LUS10005560.G, LUS10031389.G, LUS10020776.G, LUS10006931.G, LUS10038146.G, LUS10007355.G, LUS10013695.G, LUS10010942.G, LUS10006719.G, LUS10014147.G, LUS10037096.G, LUS10004656.G, LUS10004657.G, LUS10021626.G, LUS10021639.G, LUS10034703.G, LUS10036886.G, LUS10036887.G, LUS10026656.G, LUS10026657.G, LUS10004951.G, LUS10024436.G, LUS10030368.G, LUS10005900.G, LUS10006510.G, LUS10005155.G, LUS10007874.G, LUS10007875.G, LUS10025293.G, LUS10040847.G, LUS10003605.G, LUS10037499.G, LUS10005370.G, LUS10015038.G, LUS10005450.G, LUS10026557.G, LUS10001705.G, LUS10001707.G, LUS10020521.G, LUS10008216.G, LUS10008217.G, LUS10030281.G, LUS10019967.G, LUS10009288.G, LUS10016640.G, LUS10008893.G, LUS10002511.G, LUS10022552.G, LUS10027195.G, LUS10032391.G, LUS10023213.G, LUS10000787.G, LUS10031707.G, LUS10023212.G, LUS10023077.G, LUS10015876.G, LUS10038911.G, LUS10031127.G, LUS10015496.G, LUS10029572.G, LUS10001822.G, LUS10003496.G, LUS10003875.G, LUS10038423.G, LUS10032394.G, LUS10023074.G, LUS10013107.G, LUS10002246.G
